Phospholipid metabolism in Winslowiella iniecta

Class: Lipid metabolism. Proteins placed by automatic annotation (unreviewed entries).

Member: acyl phosphate:glycerol-3-phosphate acyltransferase (EC 2.3.1.275). Genes: plsY (NG42_09960, A0A0L7TFE0)
  an acyl phosphate + sn-glycerol 3-phosphate = a 1-acyl-sn-glycero-3-phosphate + phosphate [RHEA:34075]
Member: phosphate acyltransferase (EC 2.3.1.274). Genes: plsX (NG42_03395, A0A0L7T8W4)
  a fatty acyl-[ACP] + phosphate = an acyl phosphate + holo-[ACP] [RHEA:42292]
